MapMan bin: Protein modification > phosphorylation > TKL protein kinase superfamily > protein kinase (WAK/WAKL)
Species: Carpinus fangiana
Database: MapMan bin assignment (PLAZA 5.0)
Identifier: 18.4.1.25
Parent bin: Protein modification > phosphorylation > TKL protein kinase superfamily

Genes assigned to this bin (26):
Cfa001421 Cfa001866 Cfa004231 Cfa006673 Cfa007801 Cfa010541 Cfa014826 Cfa014849 Cfa014853 Cfa014880 Cfa016495 Cfa017854 Cfa018091 Cfa018096 Cfa018097 Cfa018098 Cfa018101 Cfa018105 Cfa018106 Cfa018405 Cfa018465 Cfa019672 Cfa021099 Cfa021211 Cfa021239
Cfa021277
